Organism: Mesorhizobium delmotii. Proteins placed by automatic annotation (unreviewed entries).

Sub-pathway: (R)-lactate from methylglyoxal
Step 2 of 2: hydroxyacylglutathione hydrolase (EC 3.1.2.6). Genes: gloB (BQ8482_190073, A0A2P9AJR2)
  an S-(2-hydroxyacyl)glutathione + H2O = a 2-hydroxy carboxylate + glutathione + H(+) [RHEA:21864]

Not placed at a step:
Other members. Genes: gloA (BQ8482_480081, A0A2P9ATW0)

Pathway: methylglyoxal degradation (secondary metabolite metabolism) in Mesorhizobium delmotii.
